Ureide biosynthesis

Organism: Vitis vinifera
Source: Plant Reactome R-VVN-1119407; GO: ureide biosynthetic process (GO:0010137)

Inferred computationally, by protein orthology, from the curated rice pathway; names of forms and residue numbers follow that pathway's proteins.

Part of: Nucleotide metabolism

Steps, following the curated links (steps without a link are placed after those that make their inputs):

Step 1: Xanthine dehydrogenase
Inputs: H2O + NAD+ [cytosol] + xanthine [cytosol]
Outputs: H+ [cytosol] + NADH [cytosol] + urate [cytosol]
Enzyme or catalyst: Vitvi06g00205 [cytosol], xanthine dehydrogenase activity (EC 1.17.1.4)
Where:
  xanthine = 9H-xanthine
  urate = 7,9-dihydro-1H-purine-2,6,8(3H)-trione
Leads to: step 2

Step 2: Urate oxidase
Inputs: H2O + O2 + urate [peroxisomal matrix]
Outputs: 5-hydroxyisouric acid [peroxisomal matrix] + H2O2 [peroxisomal matrix]
Enzyme or catalyst: Vitvi13g01022 [peroxisomal matrix], urate oxidase activity (EC 1.7.3.3)
Leads to: step 3

Step 3: Hydroxyisourate hydrolase
Inputs: H2O + 5-hydroxyisouric acid [peroxisomal matrix]
Outputs: 5-hydroxy-2-oxo-4-ureido-2,5-dihydro-1H imidazole-5-carboxylate [peroxisomal matrix]
Enzyme or catalyst: Vitvi09g01227 [peroxisomal matrix], hydroxyisourate hydrolase activity (EC 3.5.2.17)

Step 4: IMP dehydrogenase
Inputs: H2O + NAD+ [plastid stroma] + IMP [plastid stroma]
Outputs: NADH [plastid stroma] + XMP [plastid stroma]
Enzyme or catalyst: Vitvi07g01952 [plastid], IMP dehydrogenase activity (EC 1.1.1.205)
Where:
  XMP = 5'-xanthylate(2-)

Step 5: IMP dehydrogenase
Inputs: H2O + NAD+ [mitochondrial matrix] + IMP [mitochondrial matrix]
Outputs: NADH [mitochondrial matrix] + XMP [mitochondrial matrix]
Enzyme or catalyst: Vitvi01g02082 [mitochondrion], IMP dehydrogenase activity (EC 1.1.1.205)

Step 6: IMP dehydrogenase
Inputs: H2O + NAD+ [peroxisomal matrix] + IMP [peroxisomal matrix]
Outputs: NADH [peroxisomal matrix] + XMP [peroxisomal matrix]
Enzyme or catalyst: Vitvi19g01733 [peroxisomal matrix], IMP dehydrogenase activity (EC 1.1.1.205)

Members (6): Vitvi01g02082, Vitvi06g00205, Vitvi07g01952, Vitvi09g01227, Vitvi13g01022, Vitvi19g01733